Histidine metabolism - Flavihumibacter rivuli
KEGG pathway flv00340
Organism: Flavihumibacter rivuli (Prokaryotes > Bacteria > Bacteroidota > Flavihumibacter)
Derived from the reference map by orthology, which does not show that the pathway is active here.
Only part of this genome's gene assignments is listed here.
Class: Metabolism > Amino acid metabolism

Histidine biosynthesis, PRPP => histidine (module M00026, complete in this genome)
(1) 5-Phospho-alpha-D-ribose 1-diphosphate <=> 1-(5-Phospho-D-ribosyl)-ATP. 1-(5-Phospho-D-ribosyl)-ATP + Diphosphate <=> ATP + 5-Phospho-alpha-D-ribose 1-diphosphate (R01071, EC 2.4.2.17). Catalysed by ATP phosphoribosyltransferase: hisG (KJS94_03250).
(2) 1-(5-Phospho-D-ribosyl)-ATP => Phosphoribosyl-AMP. 1-(5-Phospho-D-ribosyl)-ATP + H2O <=> Phosphoribosyl-AMP + Diphosphate (R04035, EC 3.6.1.31). Catalysed by phosphoribosyl-AMP cyclohydrolase / phosphoribosyl-ATP pyrophosphohydrolase: hisIE (KJS94_03360).
(3) Phosphoribosyl-AMP => 5-(5-Phospho-D-ribosylaminoformimino)-1-(5-phosphoribosyl)-imidazole-4-carboxamide. Phosphoribosyl-AMP + H2O <=> 5-(5-Phospho-D-ribosylaminoformimino)-1-(5-phosphoribosyl)-imidazole-4-carboxamide (R04037, EC 3.5.4.19). Catalysed by phosphoribosyl-AMP cyclohydrolase / phosphoribosyl-ATP pyrophosphohydrolase: hisIE.
(4) 5-(5-Phospho-D-ribosylaminoformimino)-1-(5-phosphoribosyl)-imidazole-4-carboxamide <=> N-(5'-Phospho-D-1'-ribulosylformimino)-5-amino-1-(5''-phospho-D-ribosyl)-4-imidazolecarboxamide (R04640, EC 5.3.1.16). Catalysed by phosphoribosylformimino-5-aminoimidazole carboxamide ribotide isomerase: hisA (KJS94_03350).
(5) N-(5'-Phospho-D-1'-ribulosylformimino)-5-amino-1-(5''-phospho-D-ribosyl)-4-imidazolecarboxamide => D-erythro-1-(Imidazol-4-yl)glycerol 3-phosphate. N-(5'-Phospho-D-1'-ribulosylformimino)-5-amino-1-(5''-phospho-D-ribosyl)-4-imidazolecarboxamide + L-Glutamine <=> D-erythro-1-(Imidazol-4-yl)glycerol 3-phosphate + 1-(5'-Phosphoribosyl)-5-amino-4-imidazolecarboxamide + L-Glutamate (R04558, EC 4.3.2.10). Catalysed by imidazole glycerol-phosphate synthase subunit HisF: hisF (KJS94_03355); imidazole glycerol-phosphate synthase subunit HisH: hisH (KJS94_03335).
(6) D-erythro-1-(Imidazol-4-yl)glycerol 3-phosphate => 3-(Imidazol-4-yl)-2-oxopropyl phosphate. D-erythro-1-(Imidazol-4-yl)glycerol 3-phosphate <=> 3-(Imidazol-4-yl)-2-oxopropyl phosphate + H2O (R03457, EC 4.2.1.19). Catalysed by imidazoleglycerol-phosphate dehydratase / histidinol-phosphatase: hisB (KJS94_03275).
(7) 3-(Imidazol-4-yl)-2-oxopropyl phosphate <=> L-Histidinol phosphate. Reaction R03243.
(8) L-Histidinol phosphate => L-Histidinol. L-Histidinol phosphate + H2O <=> L-Histidinol + Orthophosphate (R03013, EC 3.1.3.15). Catalysed by imidazoleglycerol-phosphate dehydratase / histidinol-phosphatase: hisB.
(9) L-Histidinol => L-Histidinal. L-Histidinol + NAD+ <=> L-Histidinal + NADH + H+ (R03012, EC 1.1.1.23). Catalysed by histidinol dehydrogenase: hisD (KJS94_03255).
(10) L-Histidinal => L-Histidine. L-Histidinal + H2O + NAD+ <=> L-Histidine + NADH + H+ (R01163, EC 1.1.1.23). Catalysed by histidinol dehydrogenase: hisD.

Histidine degradation, histidine => N-formiminoglutamate => glutamate (module M00045, complete in this genome)
(1) L-Histidine => Urocanate. L-Histidine <=> Urocanate + Ammonia (R01168, EC 4.3.1.3). Catalysed by histidine ammonia-lyase: hutH (KJS94_05525).
(2) Urocanate => 4-Imidazolone-5-propanoate. 4-Imidazolone-5-propanoate <=> Urocanate + H2O (R02914, EC 4.2.1.49). Catalysed by urocanate hydratase: hutU (KJS94_05520).
(3) 4-Imidazolone-5-propanoate => N-Formimino-L-glutamate. 4-Imidazolone-5-propanoate + H2O <=> N-Formimino-L-glutamate (R02288, EC 3.5.2.7). Catalysed by imidazolonepropionase: hutI (KJS94_05505).
(4) N-Formimino-L-glutamate => N-Formyl-L-glutamate. Reaction R02286.
(5) N-Formyl-L-glutamate => L-Glutamate. Reaction R00525.
* Alternative to steps 4-5: N-Formimino-L-glutamate => L-Glutamate. N-Formimino-L-glutamate + H2O <=> L-Glutamate + Formamide (R02285, EC 3.5.3.8). Catalysed by formiminoglutamase: KJS94_05500.

Further reactions
* Imidazole-4-acetaldehyde => Imidazole-4-acetate. Imidazole-4-acetaldehyde + NAD+ + H2O <=> Imidazole-4-acetate + NADH + H+ (R04065, EC 1.2.1.3). Catalysed by aldehyde dehydrogenase (NAD+): KJS94_15810.
* N-Methylhistamine => Methylimidazole acetaldehyde. N-Methylhistamine + H2O + Oxygen <=> Methylimidazole acetaldehyde + Ammonia + Hydrogen peroxide (R04674, EC 1.4.3.4). Catalysed by monoamine oxidase: KJS94_17645.

Modules complete in this genome
* Histidine biosynthesis, PRPP => histidine (M00026)
* Histidine degradation, histidine => N-formiminoglutamate => glutamate (M00045)
